A KEGG organism pathway
Organism: Methanoregula boonei (Prokaryotes > Archaea > Methanobacteriota > Methanoregula)
Projected from a reference pathway through KEGG orthologs, so not all of it need apply to this organism.

Reaction sequence 1:
(1) CO2 => Formylmethanofuran. Formylmethanofuran + 2 Oxidized ferredoxin + H2O <=> Methanofuran + 2 Reduced ferredoxin + CO2 + 2 H+ (R03015, EC 1.2.7.12). Catalysed by formylmethanofuran dehydrogenase subunit A: Mboo_0876, Mboo_1472; formylmethanofuran dehydrogenase subunit B: Mboo_0877, Mboo_1471; formylmethanofuran dehydrogenase subunit C: Mboo_0875, Mboo_1473; formylmethanofuran dehydrogenase subunit D: Mboo_0878, Mboo_1470; 4Fe-4S ferredoxin: Mboo_0591; 4Fe-4S ferredoxin: Mboo_0592, Mboo_0879, Mboo_1469; formylmethanofuran dehydrogenase subunit E: Mboo_1309, Mboo_2051.
(2) Formylmethanofuran => 5-Formyl-5,6,7,8-tetrahydromethanopterin. Formylmethanofuran + 5,6,7,8-Tetrahydromethanopterin <=> Methanofuran + 5-Formyl-5,6,7,8-tetrahydromethanopterin (R03390, EC 2.3.1.101). Catalysed by formylmethanofuran--tetrahydromethanopterin N-formyltransferase: Mboo_0593, Mboo_0993.
(3) 5-Formyl-5,6,7,8-tetrahydromethanopterin <=> 5,10-Methenyltetrahydromethanopterin. 5,10-Methenyltetrahydromethanopterin + H2O <=> 5-Formyl-5,6,7,8-tetrahydromethanopterin + H+ (R03464, EC 3.5.4.27). Catalysed by methenyltetrahydromethanopterin cyclohydrolase: Mboo_0680.
(4) 5,10-Methenyltetrahydromethanopterin => 5,10-Methylenetetrahydromethanopterin. 5,10-Methylenetetrahydromethanopterin + Coenzyme F420 + H+ <=> 5,10-Methenyltetrahydromethanopterin + Reduced coenzyme F420 (R04456, EC 1.5.98.1). Catalysed by methylenetetrahydromethanopterin dehydrogenase: Mboo_0530.
(5) 5,10-Methylenetetrahydromethanopterin => 5-Methyl-5,6,7,8-tetrahydromethanopterin. 5,10-Methylenetetrahydromethanopterin + Reduced coenzyme F420 <=> 5-Methyl-5,6,7,8-tetrahydromethanopterin + Coenzyme F420 (R04464, EC 1.5.98.2). Catalysed by 5,10-methylenetetrahydromethanopterin reductase: Mboo_0528.
(6) 5-Methyl-5,6,7,8-tetrahydromethanopterin + Coenzyme M <=> 2-(Methylthio)ethanesulfonate. 5-Methyl-5,6,7,8-tetrahydromethanopterin + Coenzyme M + 2 Sodium cation(side 1) <=> 5,6,7,8-Tetrahydromethanopterin + 2-(Methylthio)ethanesulfonate + 2 Sodium cation(side 2) (R04347, EC 7.2.1.4). Catalysed by tetrahydromethanopterin S-methyltransferase subunit A: Mboo_0567, Mboo_0569; tetrahydromethanopterin S-methyltransferase subunit B: Mboo_0570; tetrahydromethanopterin S-methyltransferase subunit C: Mboo_0571; tetrahydromethanopterin S-methyltransferase subunit D: Mboo_0572; tetrahydromethanopterin S-methyltransferase subunit E: Mboo_0573; tetrahydromethanopterin S-methyltransferase subunit F: Mboo_0568; tetrahydromethanopterin S-methyltransferase subunit H: Mboo_0566.
(7) 2-(Methylthio)ethanesulfonate + Coenzyme B => Methane + Coenzyme M 7-mercaptoheptanoylthreonine-phosphate heterodisulfide. Coenzyme B + 2-(Methylthio)ethanesulfonate <=> Coenzyme M 7-mercaptoheptanoylthreonine-phosphate heterodisulfide + Methane (R04541, EC 2.8.4.1). Catalysed by methyl-coenzyme M reductase alpha subunit: Mboo_0582; methyl-coenzyme M reductase beta subunit: Mboo_0586; methyl-coenzyme M reductase gamma subunit: Mboo_0583.
(8) Coenzyme M 7-mercaptoheptanoylthreonine-phosphate heterodisulfide => Coenzyme B + Coenzyme M. Coenzyme B + Coenzyme M + 2 Oxidized ferredoxin <=> Coenzyme M 7-mercaptoheptanoylthreonine-phosphate heterodisulfide + 2 Reduced ferredoxin + 2 H+ (R11931, EC 1.8.7.3). Catalysed by heterodisulfide reductase subunit A2: Mboo_0588, Mboo_1839; heterodisulfide reductase subunit B2: Mboo_0589; heterodisulfide reductase subunit C2: Mboo_0590. Alternatively: Coenzyme B + Coenzyme M + 2 Coenzyme F420 + 2 Reduced ferredoxin + 2 H+ <=> Coenzyme M 7-mercaptoheptanoylthreonine-phosphate heterodisulfide + 2 Reduced coenzyme F420 + 2 Oxidized ferredoxin (R11928, EC 1.8.98.4). Catalysed by heterodisulfide reductase subunit A2: Mboo_0588, Mboo_1839; heterodisulfide reductase subunit B2: Mboo_0589; heterodisulfide reductase subunit C2: Mboo_0590. Alternatively: Coenzyme B + Coenzyme M + 2 Reduced ferredoxin + 2 H+ <=> Coenzyme M 7-mercaptoheptanoylthreonine-phosphate heterodisulfide + 2 Oxidized ferredoxin + 2 Hydrogen (R11943, EC 1.8.98.5). Catalysed by heterodisulfide reductase subunit A2: Mboo_0588, Mboo_1839; heterodisulfide reductase subunit B2: Mboo_0589; heterodisulfide reductase subunit C2: Mboo_0590; F420-non-reducing hydrogenase iron-sulfur subunit: Mboo_0587. Alternatively: Coenzyme B + Coenzyme M + 2 Reduced ferredoxin + 2 CO2 + 2 H+ <=> Coenzyme M 7-mercaptoheptanoylthreonine-phosphate heterodisulfide + 2 Oxidized ferredoxin + 2 Formate (R11944, EC 1.8.98.6). Catalysed by formate dehydrogenase (coenzyme F420) beta subunit: Mboo_0924; heterodisulfide reductase subunit A2: Mboo_0588, Mboo_1839; heterodisulfide reductase subunit B2: Mboo_0589; heterodisulfide reductase subunit C2: Mboo_0590; F420-non-reducing hydrogenase iron-sulfur subunit: Mboo_0587; formate dehydrogenase (coenzyme F420) alpha subunit: Mboo_0923.

Reaction sequence 2 (genes listed for only part of it):
(1) Acetate <=> Acetyl phosphate. Reaction R00315. No gene is listed for this step.
(2) Acetyl phosphate <=> Acetyl-CoA. Reaction R00230. No gene is listed for this step.
  Alternative to steps 1-2: Acetate <=> Acetyl-CoA. ATP + Acetate + CoA <=> AMP + Diphosphate + Acetyl-CoA (R00235, EC 6.2.1.1). Catalysed by acetyl-CoA synthetase: Mboo_0066, Mboo_0915, Mboo_1681, Mboo_1682.
(3) Acetyl-CoA => 5-Methyl-5,6,7,8-tetrahydromethanopterin. Acetyl-CoA + 5,6,7,8-Tetrahydromethanopterin <=> CoA + 5-Methyl-5,6,7,8-tetrahydromethanopterin + CO (R09096). Catalysed by acetyl-CoA decarbonylase/synthase, CODH/ACS complex subunit beta: Mboo_1196, Mboo_1371; acetyl-CoA decarbonylase/synthase, CODH/ACS complex subunit delta: Mboo_1195, Mboo_1370; acetyl-CoA decarbonylase/synthase, CODH/ACS complex subunit gamma: Mboo_1194, Mboo_1369.
(4) 5-Methyl-5,6,7,8-tetrahydromethanopterin + Coenzyme M <=> 2-(Methylthio)ethanesulfonate. Reaction R04347 (Mboo_0567, Mboo_0569, Mboo_0570, Mboo_0571, Mboo_0572, Mboo_0573, Mboo_0568, Mboo_0566), as in step 6 of reaction sequence 1.
(5) 2-(Methylthio)ethanesulfonate + Coenzyme B => Methane + Coenzyme M 7-mercaptoheptanoylthreonine-phosphate heterodisulfide. Reaction R04541 (Mboo_0582, Mboo_0586, Mboo_0583), as in step 7 of reaction sequence 1.
(6) Coenzyme M 7-mercaptoheptanoylthreonine-phosphate heterodisulfide => Coenzyme B + Coenzyme M. Reaction R11931 (Mboo_0588, Mboo_1839, Mboo_0589, Mboo_0590), as in step 8 of reaction sequence 1. Alternatively: Reaction R11928 (Mboo_0588, Mboo_1839, Mboo_0589, Mboo_0590), as in step 8 of reaction sequence 1. Alternatively: Reaction R11943 (Mboo_0588, Mboo_1839, Mboo_0589, Mboo_0590, Mboo_0587), as in step 8 of reaction sequence 1. Alternatively: Reaction R11944 (Mboo_0924, Mboo_0588, Mboo_1839, Mboo_0589, Mboo_0590, Mboo_0587, Mboo_0923), as in step 8 of reaction sequence 1.

Reaction sequence 3:
(1) 2-Oxoglutarate + Acetyl-CoA => (R)-2-Hydroxybutane-1,2,4-tricarboxylate. Acetyl-CoA + H2O + 2-Oxoglutarate <=> (R)-2-Hydroxybutane-1,2,4-tricarboxylate + CoA (R00271, EC 2.3.3.14). Catalysed by methanogen homocitrate synthase: Mboo_0598.
(2) (R)-2-Hydroxybutane-1,2,4-tricarboxylate => (Z)-But-1-ene-1,2,4-tricarboxylate. (R)-2-Hydroxybutane-1,2,4-tricarboxylate <=> (Z)-But-1-ene-1,2,4-tricarboxylate + H2O (R03444, EC 4.2.1.114). Catalysed by methanogen homoaconitase large subunit: Mboo_0599; methanogen homoaconitase small subunit: Mboo_0600.
(3) (Z)-But-1-ene-1,2,4-tricarboxylate => Homoisocitrate. Homoisocitrate <=> (Z)-But-1-ene-1,2,4-tricarboxylate + H2O (R04371, EC 4.2.1.114). Catalysed by methanogen homoaconitase large subunit: Mboo_0599; methanogen homoaconitase small subunit: Mboo_0600.
  Alternative to steps 2-3: (R)-2-Hydroxybutane-1,2,4-tricarboxylate <=> Homoisocitrate (R09720, EC 4.2.1.114). Catalysed by methanogen homoaconitase large subunit: Mboo_0599; methanogen homoaconitase small subunit: Mboo_0600.
(4) Homoisocitrate => 2-Oxoadipate. Homoisocitrate + NAD+ <=> 2-Oxoadipate + CO2 + NADH + H+ (R01934, EC 1.1.1.87). Catalysed by methanogen homoisocitrate dehydrogenase: Mboo_0602.
(5) 2-Oxoadipate + Acetyl-CoA => (R)-(Homo)2-citrate. 2-Oxoadipate + Acetyl-CoA + H2O <=> (R)-(Homo)2-citrate + CoA (R08331, EC 2.3.3.-). Catalysed by methanogen homocitrate synthase: Mboo_0598.
(6) (R)-(Homo)2-citrate => cis-(Homo)2-aconitate. (R)-(Homo)2-citrate <=> cis-(Homo)2-aconitate + H2O (R10392, EC 4.2.1.114). Catalysed by methanogen homoaconitase large subunit: Mboo_0599; methanogen homoaconitase small subunit: Mboo_0600.
(7) cis-(Homo)2-aconitate => (-)-threo-Iso(homo)2-citrate. cis-(Homo)2-aconitate + H2O <=> (-)-threo-Iso(homo)2-citrate (R10393, EC 4.2.1.114). Catalysed by methanogen homoaconitase large subunit: Mboo_0599; methanogen homoaconitase small subunit: Mboo_0600.
  Alternative to steps 6-7: (R)-(Homo)2-citrate <=> (-)-threo-Iso(homo)2-citrate (R10391, EC 4.2.1.114). Catalysed by methanogen homoaconitase large subunit: Mboo_0599; methanogen homoaconitase small subunit: Mboo_0600.
(8) (-)-threo-Iso(homo)2-citrate => 2-Oxopimelate. (-)-threo-Iso(homo)2-citrate + NAD+ <=> 2-Oxopimelate + CO2 + NADH + H+ (R08214, EC 1.1.1.-). Catalysed by methanogen homoisocitrate dehydrogenase: Mboo_0602.
(9) 2-Oxopimelate + Acetyl-CoA => (R)-(Homo)3-citrate. 2-Oxopimelate + Acetyl-CoA + H2O <=> (R)-(Homo)3-citrate + CoA (R08332, EC 2.3.3.-). Catalysed by methanogen homocitrate synthase: Mboo_0598.
(10) (R)-(Homo)3-citrate => cis-(Homo)3-aconitate. (R)-(Homo)3-citrate <=> cis-(Homo)3-aconitate + H2O (R10395, EC 4.2.1.114). Catalysed by methanogen homoaconitase large subunit: Mboo_0599; methanogen homoaconitase small subunit: Mboo_0600.
(11) cis-(Homo)3-aconitate => (-)-threo-Iso(homo)3-citrate. cis-(Homo)3-aconitate + H2O <=> (-)-threo-Iso(homo)3-citrate (R10396, EC 4.2.1.114). Catalysed by methanogen homoaconitase large subunit: Mboo_0599; methanogen homoaconitase small subunit: Mboo_0600.
  Alternative to steps 10-11: (R)-(Homo)3-citrate <=> (-)-threo-Iso(homo)3-citrate (R10394, EC 4.2.1.114). Catalysed by methanogen homoaconitase large subunit: Mboo_0599; methanogen homoaconitase small subunit: Mboo_0600.
(12) (-)-threo-Iso(homo)3-citrate => 2-Oxosuberate. (-)-threo-Iso(homo)3-citrate + NAD+ <=> 2-Oxosuberate + CO2 + NADH + H+ (R08215, EC 1.1.1.-). Catalysed by methanogen homoisocitrate dehydrogenase: Mboo_0602.

Reaction sequence 4:
(1) 5-Amino-6-(1-D-ribitylamino)uracil => 5-Amino-5-(4-hydroxybenzyl)-6-(D-ribitylimino)-5,6-dihydrouracil. 5-Amino-6-(1-D-ribitylamino)uracil + L-Tyrosine + S-Adenosyl-L-methionine <=> 5-Amino-5-(4-hydroxybenzyl)-6-(D-ribitylimino)-5,6-dihydrouracil + Iminoglycine + L-Methionine + 5'-Deoxyadenosine (R12161, EC 2.5.1.147). Catalysed by 5-amino-6-(D-ribitylamino)uracil---L-tyrosine 4-hydroxyphenyl transferase: Mboo_0038, Mboo_0040.
(2) 5-Amino-5-(4-hydroxybenzyl)-6-(D-ribitylimino)-5,6-dihydrouracil => 7,8-Didemethyl-8-hydroxy-5-deazariboflavin. 5-Amino-5-(4-hydroxybenzyl)-6-(D-ribitylimino)-5,6-dihydrouracil + S-Adenosyl-L-methionine <=> 7,8-Didemethyl-8-hydroxy-5-deazariboflavin + Ammonia + L-Methionine + 5'-Deoxyadenosine (R12162, EC 4.3.1.32). Catalysed by 7,8-didemethyl-8-hydroxy-5-deazariboflavin synthase: Mboo_2201.
(3) New starting compound: (2S)-2-Phospholactate => (2S)-Lactyl-2-diphospho-5'-guanosine. (2S)-2-Phospholactate + GTP <=> (2S)-Lactyl-2-diphospho-5'-guanosine + Diphosphate (R09397, EC 2.7.7.68). Catalysed by 2-phospho-L-lactate/phosphoenolpyruvate guanylyltransferase: Mboo_2198.
(4) (2S)-Lactyl-2-diphospho-5'-guanosine + 7,8-Didemethyl-8-hydroxy-5-deazariboflavin => Coenzyme F420-0. 7,8-Didemethyl-8-hydroxy-5-deazariboflavin + (2S)-Lactyl-2-diphospho-5'-guanosine <=> Coenzyme F420-0 + GMP (R09398, EC 2.7.8.28). Catalysed by LPPG:FO 2-phospho-L-lactate transferase: Mboo_0117.
(5) Coenzyme F420-0 => Coenzyme F420-1. Coenzyme F420-0 + GTP + L-Glutamate <=> Coenzyme F420-1 + GDP + Orthophosphate (R09399, EC 6.3.2.31). Catalysed by coenzyme F420-0:L-glutamate ligase / coenzyme F420-1:gamma-L-glutamate ligase: Mboo_1380.
(6) Coenzyme F420-1 => Coenzyme F420. Coenzyme F420-1 + GTP + L-Glutamate <=> Coenzyme F420 + GDP + Orthophosphate (R09400, EC 6.3.2.34). Catalysed by coenzyme F420-0:L-glutamate ligase / coenzyme F420-1:gamma-L-glutamate ligase: Mboo_1380.

Reaction sequence 5:
(1) D-Ribulose 5-phosphate + Formaldehyde <=> D-arabino-Hex-3-ulose 6-phosphate (R05338, EC 4.1.2.43). Catalysed by bifunctional enzyme Fae/Hps: Mboo_0772; 3-hexulose-6-phosphate synthase / 6-phospho-3-hexuloisomerase: Mboo_0707.
(2) D-arabino-Hex-3-ulose 6-phosphate <=> D-Fructose 6-phosphate (R05339, EC 5.3.1.27). Catalysed by 6-phospho-3-hexuloisomerase: Mboo_1199; 3-hexulose-6-phosphate synthase / 6-phospho-3-hexuloisomerase: Mboo_0707.
(3) D-Fructose 6-phosphate => D-Fructose 1,6-bisphosphate. ATP + D-Fructose 6-phosphate <=> ADP + D-Fructose 1,6-bisphosphate (R00756, EC 2.7.1.11). Catalysed by ATP-dependent phosphofructokinase / diphosphate-dependent phosphofructokinase: Mboo_1941.
(4) D-Fructose 1,6-bisphosphate <=> D-Glyceraldehyde 3-phosphate. D-Fructose 1,6-bisphosphate <=> Glycerone phosphate + D-Glyceraldehyde 3-phosphate (R01068, EC 4.1.2.13). Catalysed by fructose 1,6-bisphosphate aldolase/phosphatase: Mboo_1612; fructose-bisphosphate aldolase, class II: Mboo_1611; fructose-bisphosphate aldolase / 2-amino-3,7-dideoxy-D-threo-hept-6-ulosonate synthase: Mboo_1557, Mboo_1558.

Reaction sequence 6:
(1) CO2 <=> CO. CO + H2O + 2 Oxidized ferredoxin <=> CO2 + 2 Reduced ferredoxin + 2 H+ (R07157, EC 1.2.7.4). Catalysed by anaerobic carbon-monoxide dehydrogenase, CODH/ACS complex subunit alpha: Mboo_1373; anaerobic carbon-monoxide dehydrogenase, CODH/ACS complex subunit epsilon: Mboo_1372; anaerobic carbon-monoxide dehydrogenase catalytic subunit: Mboo_0884.
(2) CO => Acetyl-CoA. Reaction R09096 (Mboo_1196, Mboo_1371, Mboo_1195, Mboo_1370, Mboo_1194, Mboo_1369), as in step 3 of reaction sequence 2. Alternatively: Acetyl-CoA + Tetrahydrosarcinapterin <=> CoA + 5-Methyl-H4SPT + CO (R10219). Catalysed by acetyl-CoA decarbonylase/synthase, CODH/ACS complex subunit beta: Mboo_1196, Mboo_1371; acetyl-CoA decarbonylase/synthase, CODH/ACS complex subunit delta: Mboo_1195, Mboo_1370; acetyl-CoA decarbonylase/synthase, CODH/ACS complex subunit gamma: Mboo_1194, Mboo_1369.

Reaction sequence 7 (genes listed for only part of it):
(1) D-Glyceraldehyde 3-phosphate => (5-Formylfuran-3-yl)methyl phosphate. (5-Formylfuran-3-yl)methyl phosphate + Orthophosphate + 2 H2O <=> 2 D-Glyceraldehyde 3-phosphate (R10935, EC 4.2.3.153). Catalysed by (5-formylfuran-3-yl)methyl phosphate synthase: Mboo_1717.
(2) (5-Formylfuran-3-yl)methyl phosphate => [5-(Aminomethyl)furan-3-yl]methyl phosphate. Reaction R11038. No gene is listed for this step.
(3) [5-(Aminomethyl)furan-3-yl]methyl phosphate => [5-(Aminomethyl)furan-3-yl]methyl diphosphate. [5-(Aminomethyl)furan-3-yl]methyl phosphate + ATP <=> [5-(Aminomethyl)furan-3-yl]methyl diphosphate + ADP (R11039, EC 2.7.4.31). Catalysed by 5-(aminomethyl)-3-furanmethanol phosphate kinase: Mboo_0494.
(4) New starting compound: L-Tyrosine => Tyramine. L-Tyrosine <=> Tyramine + CO2 (R00736, EC 4.1.1.25). Catalysed by tyrosine decarboxylase / aspartate 1-decarboxylase: Mboo_2166.
(5) Tyramine => gamma-Glutamyltyramine. ATP + Tyramine + L-Glutamate <=> ADP + Orthophosphate + gamma-Glutamyltyramine (R10902, EC 6.3.4.24). Catalysed by tyramine---L-glutamate ligase: Mboo_0920.
(6) [5-(Aminomethyl)furan-3-yl]methyl diphosphate + gamma-Glutamyltyramine => (4-{4-[2-(gamma-L-Glutamylamino)ethyl]phenoxymethyl}furan-2-yl)methanamine. [5-(Aminomethyl)furan-3-yl]methyl diphosphate + gamma-Glutamyltyramine <=> (4-{4-[2-(gamma-L-Glutamylamino)ethyl]phenoxymethyl}furan-2-yl)methanamine + Diphosphate (R11040, EC 2.5.1.131). Catalysed by (4-(4-[2-(gamma-L-glutamylamino)ethyl]phenoxymethyl)furan-2-yl)methanamine synthase: Mboo_0921.

Further reactions:
  Glycine => L-Serine. 5,10-Methylenetetrahydrofolate + Glycine + H2O <=> Tetrahydrofolate + L-Serine (R00945, EC 2.1.2.1). Catalysed by glycine hydroxymethyltransferase: Mboo_2187.
  2-Phospho-D-glycerate <=> Phosphoenolpyruvate. 2-Phospho-D-glycerate <=> Phosphoenolpyruvate + H2O (R00658, EC 4.2.1.11). Catalysed by enolase 1/2/3: Mboo_2216.
  Oxaloacetate => (S)-Malate. (S)-Malate + NAD+ <=> Oxaloacetate + NADH + H+ (R00342, EC 1.1.1.37). Catalysed by malate dehydrogenase: Mboo_0492, Mboo_1109.
  (2R)-3-Sulfolactate => 3-Sulfopyruvate. (2R)-3-Sulfolactate + NAD+ <=> 3-Sulfopyruvate + NADH + H+ (R07136, EC 1.1.1.37). Catalysed by malate dehydrogenase: Mboo_0492, Mboo_1109.
  3-Sulfopyruvate => Sulfoacetaldehyde. 3-Sulfopyruvate <=> Sulfoacetaldehyde + CO2 (R05774, EC 4.1.1.79). Catalysed by sulfopyruvate decarboxylase: Mboo_2117.
  D-Fructose 1,6-bisphosphate => D-Fructose 6-phosphate. D-Fructose 1,6-bisphosphate + H2O <=> D-Fructose 6-phosphate + Orthophosphate (R00762, EC 3.1.3.11). Catalysed by fructose 1,6-bisphosphate aldolase/phosphatase: Mboo_1612; fructose-1,6-bisphosphatase I: Mboo_1610.
  3-Phospho-D-glycerate => 3-Phosphonooxypyruvate. 3-Phospho-D-glycerate + NAD+ <=> 3-Phosphonooxypyruvate + NADH + H+ (R01513, EC 1.1.1.95). Catalysed by D-3-phosphoglycerate dehydrogenase / 2-oxoglutarate reductase: Mboo_2164.
  L-Serine => 5,10-Methylenetetrahydromethanopterin. L-Serine + 5,6,7,8-Tetrahydromethanopterin <=> 5,10-Methylenetetrahydromethanopterin + Glycine + H2O (R09099, EC 2.1.2.1). Catalysed by glycine hydroxymethyltransferase: Mboo_2187.
  2-Phospho-D-glycerate <=> 3-Phospho-D-glycerate (R01518, EC 5.4.2.11, 5.4.2.12). Catalysed by 2,3-bisphosphoglycerate-dependent phosphoglycerate mutase: Mboo_1450; 2,3-bisphosphoglycerate-independent phosphoglycerate mutase: Mboo_0678.
  Phosphoenolpyruvate => Enolpyruvoyl-2-diphospho-5'-guanosine. Phosphoenolpyruvate + GTP <=> Enolpyruvoyl-2-diphospho-5'-guanosine + Diphosphate (R12646, EC 2.7.7.105). Catalysed by 2-phospho-L-lactate/phosphoenolpyruvate guanylyltransferase: Mboo_2198.
  Enolpyruvoyl-2-diphospho-5'-guanosine + 7,8-Didemethyl-8-hydroxy-5-deazariboflavin => Dehydro coenzyme F420-0. Enolpyruvoyl-2-diphospho-5'-guanosine + 7,8-Didemethyl-8-hydroxy-5-deazariboflavin <=> GMP + Dehydro coenzyme F420-0 (R12648, EC 2.7.8.28). Catalysed by LPPG:FO 2-phospho-L-lactate transferase: Mboo_0117.
  Formate => CO2. Formate + Coenzyme F420 <=> CO2 + Reduced coenzyme F420 (R10797, EC 1.17.98.3). Catalysed by formate dehydrogenase (coenzyme F420) beta subunit: Mboo_0924; formate dehydrogenase (coenzyme F420) alpha subunit: Mboo_0923.
  Formylmethanofuran => Formate. Formylmethanofuran + H2O <=> Formate + Methanofuran (R08060, EC 1.2.7.12). Catalysed by formylmethanofuran dehydrogenase subunit A: Mboo_0876, Mboo_1472; formylmethanofuran dehydrogenase subunit B: Mboo_0877, Mboo_1471; formylmethanofuran dehydrogenase subunit C: Mboo_0875, Mboo_1473; formylmethanofuran dehydrogenase subunit D: Mboo_0878, Mboo_1470; 4Fe-4S ferredoxin: Mboo_0591; 4Fe-4S ferredoxin: Mboo_0592, Mboo_0879, Mboo_1469; formylmethanofuran dehydrogenase subunit E: Mboo_1309, Mboo_2051.
  Links Coenzyme M + 5-Methyl-H4SPT and 2-(Methylthio)ethanesulfonate + Tetrahydrosarcinapterin. 5-Methyl-H4SPT + Coenzyme M + 2 Sodium cation(side 1) <=> Tetrahydrosarcinapterin + 2-(Methylthio)ethanesulfonate + 2 Sodium cation(side 2) (R12291, EC 7.2.1.4). Catalysed by tetrahydromethanopterin S-methyltransferase subunit A: Mboo_0567, Mboo_0569; tetrahydromethanopterin S-methyltransferase subunit B: Mboo_0570; tetrahydromethanopterin S-methyltransferase subunit C: Mboo_0571; tetrahydromethanopterin S-methyltransferase subunit D: Mboo_0572; tetrahydromethanopterin S-methyltransferase subunit E: Mboo_0573; tetrahydromethanopterin S-methyltransferase subunit F: Mboo_0568; tetrahydromethanopterin S-methyltransferase subunit H: Mboo_0566.
  Acetyl-CoA => Pyruvate. 2 Reduced ferredoxin + Acetyl-CoA + CO2 + 2 H+ <=> 2 Oxidized ferredoxin + Pyruvate + CoA (R01196, EC 1.2.7.1). Catalysed by pyruvate ferredoxin oxidoreductase alpha subunit: Mboo_0171, Mboo_0204, Mboo_0673; pyruvate ferredoxin oxidoreductase beta subunit: Mboo_0170, Mboo_0205, Mboo_0672; pyruvate ferredoxin oxidoreductase delta subunit: Mboo_0173, Mboo_0202, Mboo_0674; pyruvate ferredoxin oxidoreductase gamma subunit: Mboo_0172, Mboo_0203, Mboo_0675.
  Pyruvate => Phosphoenolpyruvate. ATP + Pyruvate + H2O <=> AMP + Phosphoenolpyruvate + Orthophosphate (R00199, EC 2.7.9.2). Catalysed by pyruvate, water dikinase: Mboo_0034, Mboo_2165.
  Coenzyme F420 => Reduced coenzyme F420. Coenzyme F420 + Hydrogen <=> Reduced coenzyme F420 (R03025, EC 1.12.98.1). Catalysed by coenzyme F420 hydrogenase subunit alpha: Mboo_0479, Mboo_2023; coenzyme F420 hydrogenase subunit beta: Mboo_0476, Mboo_1693; coenzyme F420 hydrogenase subunit delta: Mboo_0478; coenzyme F420 hydrogenase subunit gamma: Mboo_0477.
  5,6,7,8-Tetrahydromethanopterin + Formaldehyde => 5,10-Methylenetetrahydromethanopterin. 5,6,7,8-Tetrahydromethanopterin + Formaldehyde <=> 5,10-Methylenetetrahydromethanopterin + H2O (R08058, EC 4.2.1.147). Catalysed by bifunctional enzyme Fae/Hps: Mboo_0772.
  D-Fructose 6-phosphate => D-Fructose 1,6-bisphosphate. ADP + D-Fructose 6-phosphate <=> AMP + D-Fructose 1,6-bisphosphate (R05805, EC 2.7.1.146). Catalysed by ADP-dependent phosphofructokinase/glucokinase: Mboo_1525.

Other genes on the map:
  Mboo_0584: Methyl-coenzyme M reductase operon protein C [K03421]
  Mboo_0585: Methyl-coenzyme M reductase, protein D [K03422]
  Mboo_2434: ABC transporter related [K00400]

Compounds on the reference map, across all species:
CO2; Pyruvate; Acetyl-CoA; Acetate; Oxaloacetate; Glycine; Glyoxylate; Formate; L-Serine; Formaldehyde; Phosphoenolpyruvate; L-Tyrosine; D-Fructose 6-phosphate; Tetrahydrofolate; Glycerone phosphate; D-Glyceraldehyde 3-phosphate; Methanol; 5,10-Methylenetetrahydrofolate; (S)-Malate; Hydroxypyruvate; Glycerone; 3-Phospho-D-glycerate; D-Ribulose 5-phosphate; Methylamine; Acetyl phosphate; D-Xylulose 5-phosphate; CO; D-Glycerate; 2-Oxoadipate; D-Fructose 1,6-bisphosphate; Tyramine; Dimethylamine; Trimethylamine; Sulfoacetaldehyde; 2-Phospho-D-glycerate; Methanofuran; Coenzyme F420; Formylmethanofuran; O-Phospho-L-serine; S-Formylglutathione; N-Methyl-L-glutamate; Reduced coenzyme F420; Trimethylamine N-oxide; 5,6,7,8-Tetrahydromethanopterin; 5-Formyl-5,6,7,8-tetrahydromethanopterin; Methane; 3-Phosphonooxypyruvate; Coenzyme M; 2-(Methylthio)ethanesulfonate; 5,10-Methenyltetrahydromethanopterin; L-Malyl-CoA; 5,10-Methylenetetrahydromethanopterin; 5-Methyl-5,6,7,8-tetrahydromethanopterin; Coenzyme B; 5-Amino-6-(1-D-ribitylamino)uracil; Coenzyme M 7-mercaptoheptanoylthreonine-phosphate heterodisulfide; 3-Sulfopyruvate; D-arabino-Hex-3-ulose 6-phosphate; (2R)-O-Phospho-3-sulfolactate; (2R)-3-Sulfolactate; S-(Hydroxymethyl)glutathione; (R)-(Homo)2-citrate; 2-Oxopimelate; 2-Oxosuberate; 7-Oxoheptanoic acid; 7-Mercaptoheptanoic acid; 7-Mercaptoheptanoylthreonine; (-)-threo-Iso(homo)2-citrate; (R)-(Homo)3-citrate; (-)-threo-Iso(homo)3-citrate; 5-Methyl-H4SPT; Tetrahydrosarcinapterin; Coenzyme F420-3; Coenzyme F420-1; Coenzyme F420-0; 7,8-Didemethyl-8-hydroxy-5-deazariboflavin; (2S)-Lactyl-2-diphospho-5'-guanosine; (2S)-2-Phospholactate; cis-(Homo)2-aconitate; cis-(Homo)3-aconitate; gamma-Glutamyltyramine; (5-Formylfuran-3-yl)methyl phosphate; [5-(Aminomethyl)furan-3-yl]methyl phosphate; [5-(Aminomethyl)furan-3-yl]methyl diphosphate; (4-{4-[2-(gamma-L-Glutamylamino)ethyl]phenoxymethyl}furan-2-yl)methanamine; 5-Amino-5-(4-hydroxybenzyl)-6-(D-ribitylimino)-5,6-dihydrouracil; Dehydro coenzyme F420-0; Enolpyruvoyl-2-diphospho-5'-guanosine

The pathway described above: Methane metabolism - Methanoregula boonei
KEGG pathway mbn00680
Class: Metabolism > Energy metabolism

Methane is metabolized principally by methanotrophs and methanogens in the global carbon cycle. Methanotrophs consume methane as the only source of carbon, while methanogens produce methane as a metabolic byproduct. Methylotrophs, which are microorganisms that can obtain energy for growth by oxidizing one-carbon compounds, such as methanol and methane, are situated between methanotrophs and methanogens. Methanogens can obtain energy for growth by converting a limited number of substrates to methane under anaerobic conditions. Three types of methanogenic pathways are known: CO2 to methane, methanol to methane, and acetate to methane. Methanogens use 2-mercaptoethanesulfonate (CoM; coenzyme M) as the terminal methyl carrier in methanogenesis and have four enzymes for CoM biosynthesis. Coenzyme B-Coenzyme M heterodisulfide reductase (Hdr), requiring for the final reaction steps of methanogenic pathway, is divided into two types: cytoplasmic HdrABC in most methanogens and membrane-bound HdrED in Methanosarcina species. In methanotrophs and methyltrophs methane is oxidized to form formaldehyde, which is at the diverging point for further oxidation to CO2 for energy source and assimilation for biosynthesis. There are three pathways that convert formaldehyde to C2 or C3 compounds: serine pathway, ribulose monophosphate pathway, and xylulose monophosphate pathway. The first two pathways are found in prokaryotes and the third is found in yeast. As a special case of methylotrophs, various amines can be used as carbon sources in trimethylamine metabolism.

Modules complete in this genome:
  Methanogenesis, acetate => methane (M00357)
  Formaldehyde assimilation, ribulose monophosphate pathway (M00345)
  F420 biosynthesis, archaea (M00378)
  Acetyl-CoA pathway, CO2 => acetyl-CoA (M00422)
  2-Oxocarboxylic acid chain extension, 2-oxoglutarate => 2-oxoadipate => 2-oxopimelate => 2-oxosuberate (M00608)
  Methanogenesis, CO2 => methane (M00567)

Related pathways:
  Glycolysis / Gluconeogenesis; Pentose phosphate pathway; Glycine, serine and threonine metabolism; Lysine biosynthesis; Glyoxylate and dicarboxylate metabolism; Other carbon fixation pathways; Riboflavin metabolism; Folate biosynthesis; Nitrogen metabolism; Sulfur metabolism
